IMP biosynthesis via de novo pathway in Bifidobacterium scaligerum

Class: Purine metabolism. Proteins placed by automatic annotation (unreviewed entries).

Sub-pathway: IMP from 5-formamido-1-(5-phospho-D-ribosyl)imidazole-4-carboxamide
Step 1 of 1: IMP cyclohydrolase (EC 3.5.4.10); phosphoribosylaminoimidazolecarboxamide formyltransferase (EC 2.1.2.3). Genes: purH (CUU80_02515, A0A2M9HT86)
  IMP + H2O = 5-formamido-1-(5-phospho-D-ribosyl)imidazole-4-carboxamide [RHEA:18445]
  (6R)-10-formyltetrahydrofolate + 5-amino-1-(5-phospho-beta-D-ribosyl)imidazole-4-carboxamide = 5-formamido-1-(5-phospho-D-ribosyl)imidazole-4-carboxamide + (6S)-5,6,7,8-tetrahydrofolate [RHEA:22192]

Sub-pathway: N(1)-(5-phospho-D-ribosyl)glycinamide from 5-phospho-alpha-D-ribose 1-diphosphate
Step 1 of 2: amidophosphoribosyltransferase (EC 2.4.2.14). Genes: purF (CUU80_07640, A0A2M9HPT7)
  5-phospho-beta-D-ribosylamine + L-glutamate + diphosphate = 5-phospho-alpha-D-ribose 1-diphosphate + L-glutamine + H2O [RHEA:14905]
Step 2 of 2: phosphoribosylamine--glycine ligase (EC 6.3.4.13). Genes: purD (CUU80_07650, A0A2M9HPV0)
  5-phospho-beta-D-ribosylamine + glycine + ATP = N(1)-(5-phospho-beta-D-ribosyl)glycinamide + ADP + phosphate + H(+) [RHEA:17453]

Sub-pathway: N(2)-formyl-N(1)-(5-phospho-D-ribosyl)glycinamide from N(1)-(5-phospho-D-ribosyl)glycinamide (formate route)
Step 1 of 1: phosphoribosylglycinamide formyltransferase 2 (EC 6.3.1.21). Genes: purT (CUU80_07580, A0A2M9HPT0)
  N(1)-(5-phospho-beta-D-ribosyl)glycinamide + formate + ATP = N(2)-formyl-N(1)-(5-phospho-beta-D-ribosyl)glycinamide + ADP + phosphate + H(+) [RHEA:24829]

Sub-pathway: 5-amino-1-(5-phospho-D-ribosyl)imidazole from N(2)-formyl-N(1)-(5-phospho-D-ribosyl)glycinamide
Step 2 of 2: phosphoribosylformylglycinamidine cyclo-ligase (EC 6.3.3.1). Genes: purM (CUU80_07645, A0A2M9HPT4)
  2-formamido-N(1)-(5-O-phospho-beta-D-ribosyl)acetamidine + ATP = 5-amino-1-(5-phospho-beta-D-ribosyl)imidazole + ADP + phosphate + H(+) [RHEA:23032]

Sub-pathway: 5-amino-1-(5-phospho-D-ribosyl)imidazole-4-carboxylate from 5-amino-1-(5-phospho-D-ribosyl)imidazole (N5-CAIR route)
Step 2 of 2: 5-(carboxyamino)imidazole ribonucleotide mutase (EC 5.4.99.18). Genes: purE (CUU80_07680, A0A2M9HPU2)
  5-carboxyamino-1-(5-phospho-D-ribosyl)imidazole + H(+) = 5-amino-1-(5-phospho-D-ribosyl)imidazole-4-carboxylate [RHEA:13193]

Sub-pathway: 5-amino-1-(5-phospho-D-ribosyl)imidazole-4-carboxamide from 5-amino-1-(5-phospho-D-ribosyl)imidazole-4-carboxylate
Step 1 of 2: phosphoribosylaminoimidazolesuccinocarboxamide synthase (EC 6.3.2.6). Genes: purC (CUU80_07585, A0A2M9HPS5)
  5-amino-1-(5-phospho-D-ribosyl)imidazole-4-carboxylate + L-aspartate + ATP = (2S)-2-[5-amino-1-(5-phospho-beta-D-ribosyl)imidazole-4-carboxamido]succinate + ADP + phosphate + 2 H(+) [RHEA:22628]
